A KEGG organism pathway
Organism: Flexistipes sinusarabici (Prokaryotes > Bacteria > Deferribacterota > Flexistipes)
Derived from the reference map by orthology, which does not show that the pathway is active here.
Only part of this genome's gene assignments is listed here.

Reactions:
- GTP => Formamidopyrimidine nucleoside triphosphate. GTP + H2O <=> Formamidopyrimidine nucleoside triphosphate (R00428, EC 3.5.4.16). Catalysed by GTP cyclohydrolase IB: Flexsi_0632.
- Formamidopyrimidine nucleoside triphosphate => 2,5-Diaminopyrimidine nucleoside triphosphate. Formamidopyrimidine nucleoside triphosphate + H2O <=> 2,5-Diaminopyrimidine nucleoside triphosphate + Formate (R05046, EC 3.5.4.16). Catalysed by GTP cyclohydrolase IB: Flexsi_0632.
- 2,5-Diaminopyrimidine nucleoside triphosphate <=> 2,5-Diamino-6-(5'-triphosphoryl-3',4'-trihydroxy-2'-oxopentyl)-amino-4-oxopyrimidine (R05048, EC 3.5.4.16). Catalysed by GTP cyclohydrolase IB: Flexsi_0632.
- 2,5-Diamino-6-(5'-triphosphoryl-3',4'-trihydroxy-2'-oxopentyl)-amino-4-oxopyrimidine => 7,8-Dihydroneopterin 3'-triphosphate. 7,8-Dihydroneopterin 3'-triphosphate + H2O <=> 2,5-Diamino-6-(5'-triphosphoryl-3',4'-trihydroxy-2'-oxopentyl)-amino-4-oxopyrimidine (R04639, EC 3.5.4.16). Catalysed by GTP cyclohydrolase IB: Flexsi_0632.
- 6-(Hydroxymethyl)-7,8-dihydropterin => 6-Hydroxymethyl-7,8-dihydropterin diphosphate. ATP + 6-(Hydroxymethyl)-7,8-dihydropterin <=> AMP + 6-Hydroxymethyl-7,8-dihydropterin diphosphate (R03503, EC 2.7.6.3). Catalysed by 2-amino-4-hydroxy-6-hydroxymethyldihydropteridine diphosphokinase: Flexsi_1468.
- Dihydropteroate => Dihydrofolate. ATP + Dihydropteroate + L-Glutamate <=> ADP + Orthophosphate + Dihydrofolate (R02237, EC 6.3.2.12, 6.3.2.17). Catalysed by dihydrofolate synthase / folylpolyglutamate synthase: Flexsi_0818.
- GTP => 2,5-Diamino-6-(5-phospho-D-ribosylamino)pyrimidin-4(3H)-one. GTP + 4 H2O <=> Formate + 2,5-Diamino-6-(5-phospho-D-ribosylamino)pyrimidin-4(3H)-one + 2 Orthophosphate (R00425, EC 3.5.4.25). Catalysed by 3,4-dihydroxy 2-butanone 4-phosphate synthase / GTP cyclohydrolase II: Flexsi_1050.
- 7,8-Dihydroneopterin 3'-triphosphate => 6-Carboxy-5,6,7,8-tetrahydropterin. 7,8-Dihydroneopterin 3'-triphosphate + H2O <=> 6-Carboxy-5,6,7,8-tetrahydropterin + Acetaldehyde + Triphosphate (R09959, EC 4.1.2.50). Catalysed by 6-pyruvoyltetrahydropterin/6-carboxytetrahydropterin synthase: Flexsi_1210.
- 7,8-Dihydroneopterin 3'-triphosphate => 6-Pyruvoyltetrahydropterin. 7,8-Dihydroneopterin 3'-triphosphate <=> 6-Pyruvoyltetrahydropterin + Triphosphate (R04286, EC 4.2.3.12). Catalysed by 6-pyruvoyltetrahydropterin/6-carboxytetrahydropterin synthase: Flexsi_1210.
- Tetrahydrofolate <=> THF-L-glutamate. ATP + Tetrahydrofolate + L-Glutamate <=> ADP + Orthophosphate + THF-L-glutamate (R00942, EC 6.3.2.17). Catalysed by dihydrofolate synthase / folylpolyglutamate synthase: Flexsi_0818.
- 4-Amino-4-deoxychorismate => 4-Aminobenzoate. 4-Amino-4-deoxychorismate <=> 4-Aminobenzoate + Pyruvate (R05553, EC 4.1.3.38). Catalysed by 4-amino-4-deoxychorismate lyase: Flexsi_0943.
- THF-polyglutamate <=> THF-polyglutamate. ATP + THF-polyglutamate(n) + L-Glutamate <=> ADP + Orthophosphate + THF-polyglutamate(n+1) (R04241, EC 6.3.2.17). Catalysed by dihydrofolate synthase / folylpolyglutamate synthase: Flexsi_0818.

The pathway described above: Folate biosynthesis - Flexistipes sinusarabici
KEGG pathway fsi00790
Class: Metabolism > Metabolism of cofactors and vitamins
